EMBL GEMs Carnobacterium pleistocenium FTR1: Membrane Lipid Metabolism
Organism: Carnobacterium pleistocenium FTR1
48 reactions and 17 genes.
The model file names no subsystems; reactions are grouped by the subsystem or pathway that their identifiers have in BiGG, VMH, KEGG or MetaCyc, so a group may be only a fragment of its pathway.

reaction | equation | compartment | EC | gene rule | PMID
Acyl-CoA dehydrogenase (butanoyl-CoA) | Butanoyl-CoA + Flavin adenine dinucleotide oxidized <=> Crotonoyl-CoA + Flavin adenine dinucleotide reduced | cytosol | 1.3.99.3 | WP_035055116.1 | -
3-hydroxyacyl-CoA dehydratase (3-hydroxybutanoyl-CoA) | (S)-3-Hydroxybutanoyl-CoA <=> Crotonoyl-CoA + H2O | cytosol | 4.2.1.55 | WP_035051211.1 or WP_035052064.1 or WP_084676371.1 | -
Acyl-CoA dehydrogenase (hexanoyl-CoA) | Flavin adenine dinucleotide oxidized + Hexanoyl-CoA (n-C6:0CoA) <=> Flavin adenine dinucleotide reduced + Trans-Hex-2-enoyl-CoA | cytosol | 1.3.99.3 | WP_035055116.1 | -
3-hydroxyacyl-CoA dehydratase (3-hydroxyhexanoyl-CoA) | (S)-3-Hydroxyhexanoyl-CoA <=> H2O + Trans-Hex-2-enoyl-CoA | cytosol | 4.2.1.74 | WP_035051211.1 or WP_035052064.1 or WP_084676371.1 | -
Acyl-CoA dehydrogenase (octanoyl-CoA) | Flavin adenine dinucleotide oxidized + Octanoyl-CoA (n-C8:0CoA) <=> Flavin adenine dinucleotide reduced + Trans-Oct-2-enoyl-CoA | cytosol | 1.3.99.3 | WP_035055116.1 | -
3-hydroxyacyl-CoA dehydratase (3-hydroxyoctanoyl-CoA) | (S)-3-Hydroxyoctanoyl-CoA <=> H2O + Trans-Oct-2-enoyl-CoA | cytosol | 4.2.1.74 | WP_035051211.1 or WP_035052064.1 or WP_084676371.1 | -
Acyl-CoA dehydrogenase (dodecanoyl-CoA) | Dodecanoyl-CoA (n-C12:0CoA) + Flavin adenine dinucleotide oxidized => Trans-Dodec-2-enoyl-CoA + Flavin adenine dinucleotide reduced | cytosol | 1.3.99.3 | WP_035055116.1 | -
3-hydroxyacyl-CoA dehydratase (3-hydroxydodecanoyl-CoA) | (S)-3-Hydroxydodecanoyl-CoA <=> Trans-Dodec-2-enoyl-CoA + H2O | cytosol | 4.2.1.74 | WP_035051211.1 or WP_035052064.1 or WP_084676371.1 | -
Acyl-CoA dehydrogenase (tetradecanoyl-CoA) | Flavin adenine dinucleotide oxidized + Tetradecanoyl-CoA (n-C14:0CoA) <=> Flavin adenine dinucleotide reduced + Trans-Tetradec-2-enoyl-CoA | cytosol | 1.3.99.3 | WP_035055116.1 | -
3-cis-2-trans-enoyl-CoA isomerase | Tetradecenoyl-CoA (n-C14:1CoA) <=> Trans-Tetradec-2-enoyl-CoA | cytosol | 5.3.3.8 | WP_035051211.1 or WP_035051379.1 or WP_084676371.1 | -
3-hydroxyacyl-CoA dehydratase (3-hydroxytetradecanoyl-CoA) | (S)-3-Hydroxytetradecanoyl-CoA <=> H2O + Trans-Tetradec-2-enoyl-CoA | cytosol | 4.2.1.74 | WP_035051211.1 or WP_035052064.1 or WP_084676371.1 | -
Acyl-CoA dehydrogenase (octadecanoyl-CoA) | Flavin adenine dinucleotide oxidized + Stearoyl-CoA (n-C18:0CoA) <=> Flavin adenine dinucleotide reduced + Trans-Octadec-2-enoyl-CoA | cytosol | - | WP_035055116.1 | -
3-cis-2-trans-enoyl-CoA isomerase | Octadecenoyl-CoA (n-C18:1CoA) <=> Trans-Octadec-2-enoyl-CoA | cytosol | 5.3.3.8 | WP_035051211.1 or WP_035051379.1 or WP_084676371.1 | -
3-hydroxyacyl-CoA dehydratase (3-hydroxyoctadecanoyl-CoA) | (S)-3-Hydroxyoctadecanoyl-CoA <=> H2O + Trans-Octadec-2-enoyl-CoA | cytosol | 4.2.1.134 | WP_035051211.1 or WP_084676371.1 | -
3-cis-2-trans-enoyl-CoA isomerase | Hexadecenoyl-CoA (n-C16:1CoA) <=> Trans-Hexadec-2-enoyl-CoA | cytosol | 5.3.3.8 | WP_035051211.1 or WP_035051379.1 or WP_084676371.1 | -
Acyl-CoA dehydrogenase (hexadecanoyl-CoA) | Flavin adenine dinucleotide oxidized + Palmitoyl-CoA (n-C16:0CoA) <=> Flavin adenine dinucleotide reduced + Trans-Hexadec-2-enoyl-CoA | cytosol | 1.3.99.3 | WP_035055116.1 | -
3-hydroxyacyl-CoA dehydratase (3-hydroxyhexadecanoyl-CoA) | (S)-3-Hydroxyhexadecanoyl-CoA <=> H2O + Trans-Hexadec-2-enoyl-CoA | cytosol | 4.2.1.74 | WP_035051211.1 or WP_035052064.1 or WP_084676371.1 | -
3-hydroxyacyl-CoA dehydrogenase (3-oxooctadecanoyl-CoA) | (S)-3-Hydroxyoctadecanoyl-CoA + Nicotinamide adenine dinucleotide => 3-Oxooctadecanoyl-CoA + H+ + Nicotinamide adenine dinucleotide - reduced | cytosol | 1.1.1.35 | WP_035051379.1 | -
Acetyl-CoA acyltransferase (hexadecanoyl-CoA), (r) | 3-Oxooctadecanoyl-CoA + Coenzyme A <=> Acetyl-CoA + Palmitoyl-CoA (n-C16:0CoA) | cytosol | - | WP_035052517.1 | -
Acetyl-CoA C-acetyltransferase | 2 Acetyl-CoA <=> Acetoacetyl-CoA + Coenzyme A | cytosol | 2.3.1.9 | WP_035051208.1 or WP_035052066.1 or WP_035052517.1 | -
3-hydroxyacyl-CoA dehydrogenase (acetoacetyl-CoA) | Acetoacetyl-CoA + H+ + Nicotinamide adenine dinucleotide - reduced <=> (S)-3-Hydroxybutanoyl-CoA + Nicotinamide adenine dinucleotide | cytosol | 1.1.1.35 | WP_035052064.1 | -
3-hydroxyacyl-CoA dehydrogenase (acetoacetyl-CoA) | (S)-3-Hydroxybutanoyl-CoA + Nicotinamide adenine dinucleotide => Acetoacetyl-CoA + H+ + Nicotinamide adenine dinucleotide - reduced | cytosol | 1.1.1.35 | WP_035051379.1 | -
Acetyl-CoA C-acyltransferase (butanoyl-CoA) (r) | Acetyl-CoA + Butanoyl-CoA <=> 3-Oxohexanoyl-CoA + Coenzyme A | cytosol | 2.3.1.9 | WP_035051208.1 or WP_035052066.1 or WP_035052517.1 | -
3-hydroxyacyl-CoA dehydrogenase (3-oxohexanoyl-CoA) | 3-Oxohexanoyl-CoA + H+ + Nicotinamide adenine dinucleotide - reduced <=> (S)-3-Hydroxyhexanoyl-CoA + Nicotinamide adenine dinucleotide | cytosol | 1.1.1.35 | WP_035052064.1 | -
3-hydroxyacyl-CoA dehydrogenase (3-oxohexanoyl-CoA) | (S)-3-Hydroxyhexanoyl-CoA + Nicotinamide adenine dinucleotide => 3-Oxohexanoyl-CoA + H+ + Nicotinamide adenine dinucleotide - reduced | cytosol | 1.1.1.35 | WP_035051379.1 | -
Acetyl-CoA C-acyltransferase (hexanoyl-CoA) (r) | Acetyl-CoA + Hexanoyl-CoA (n-C6:0CoA) <=> 3-Oxooctanoyl-CoA + Coenzyme A | cytosol | 2.3.1.9 | WP_035052066.1 or WP_035052517.1 | -
3-hydroxyacyl-CoA dehydrogenase (3-oxooctanoyl-CoA) | 3-Oxooctanoyl-CoA + H+ + Nicotinamide adenine dinucleotide - reduced <=> (S)-3-Hydroxyoctanoyl-CoA + Nicotinamide adenine dinucleotide | cytosol | 1.1.1.35 | WP_035052064.1 | -
3-hydroxyacyl-CoA dehydrogenase (3-oxooctanoyl-CoA) | (S)-3-Hydroxyoctanoyl-CoA + Nicotinamide adenine dinucleotide => 3-Oxooctanoyl-CoA + H+ + Nicotinamide adenine dinucleotide - reduced | cytosol | 1.1.1.35 | WP_035051379.1 | -
Acetyl-CoA C-acyltransferase (octanoyl-CoA) (r) | Acetyl-CoA + Octanoyl-CoA (n-C8:0CoA) <=> 3-Oxodecanoyl-CoA + Coenzyme A | cytosol | 2.3.1.9 | WP_035052066.1 or WP_035052517.1 | -
3-hydroxyacyl-CoA dehydrogenase (3-oxodecanoyl-CoA) | 3-Oxodecanoyl-CoA + H+ + Nicotinamide adenine dinucleotide - reduced <=> (S)-3-Hydroxydecanoyl-CoA + Nicotinamide adenine dinucleotide | cytosol | 1.1.1.35 | WP_035052064.1 | -
3-hydroxyacyl-CoA dehydratase (3-hydroxydecanoyl-CoA) | (S)-3-Hydroxydecanoyl-CoA <=> Trans-Dec-2-enoyl-CoA + H2O | cytosol | 4.2.1.74 | WP_035051211.1 or WP_035052064.1 or WP_084676371.1 | -
Acyl-CoA dehydrogenase (decanoyl-CoA) | Decanoyl-CoA (n-C10:0CoA) + Flavin adenine dinucleotide oxidized <=> Trans-Dec-2-enoyl-CoA + Flavin adenine dinucleotide reduced | cytosol | 1.3.99.3 | WP_035055116.1 | -
3-hydroxyacyl-CoA dehydrogenase (3-oxodecanoyl-CoA) | (S)-3-Hydroxydecanoyl-CoA + Nicotinamide adenine dinucleotide => 3-Oxodecanoyl-CoA + H+ + Nicotinamide adenine dinucleotide - reduced | cytosol | 1.1.1.35 | WP_035051379.1 | -
Acetyl-CoA C-acyltransferase (dodecanoyl-CoA) (r) | Acetyl-CoA + Dodecanoyl-CoA (n-C12:0CoA) <=> 3-Oxotetradecanoyl-CoA + Coenzyme A | cytosol | 2.3.1.9 | WP_035052066.1 or WP_035052517.1 | -
3-hydroxyacyl-CoA dehydrogenase (3-oxotetradecanoyl-CoA) | 3-Oxotetradecanoyl-CoA + H+ + Nicotinamide adenine dinucleotide - reduced <=> (S)-3-Hydroxytetradecanoyl-CoA + Nicotinamide adenine dinucleotide | cytosol | 1.1.1.35 | WP_035052064.1 | -
3-hydroxyacyl-CoA dehydrogenase (3-oxotetradecanoyl-CoA) | (S)-3-Hydroxytetradecanoyl-CoA + Nicotinamide adenine dinucleotide => 3-Oxotetradecanoyl-CoA + H+ + Nicotinamide adenine dinucleotide - reduced | cytosol | 1.1.1.35 | WP_035051379.1 | -
Acetyl-CoA C-acyltransferase (tetradecanoyl-CoA) (r) | Acetyl-CoA + Tetradecanoyl-CoA (n-C14:0CoA) <=> 3-Oxohexadecanoyl-CoA + Coenzyme A | cytosol | 2.3.1.9 | WP_035052066.1 or WP_035052517.1 | -
3-hydroxyacyl-CoA dehydrogenase (3-oxohexadecanoyl-CoA) | 3-Oxohexadecanoyl-CoA + H+ + Nicotinamide adenine dinucleotide - reduced <=> (S)-3-Hydroxyhexadecanoyl-CoA + Nicotinamide adenine dinucleotide | cytosol | 1.1.1.35 | WP_035052064.1 | -
3-hydroxyacyl-CoA dehydrogenase (3-oxohexadecanoyl-CoA) | (S)-3-Hydroxyhexadecanoyl-CoA + Nicotinamide adenine dinucleotide => 3-Oxohexadecanoyl-CoA + H+ + Nicotinamide adenine dinucleotide - reduced | cytosol | 1.1.1.35 | WP_035051379.1 | -
Acetyl-CoA carboxylase | Acetyl-CoA + ATP + Bicarbonate => ADP + H+ + Malonyl-CoA + Phosphate | cytosol | 6.4.1.2 | WP_035052622.1 and WP_035052624.1 and WP_035052625.1 and WP_035055191.1 | -
Malonyl-CoA-ACP transacylase | Acyl carrier protein + Malonyl-CoA <=> Coenzyme A + Malonyl-[acyl-carrier protein] | cytosol | 2.3.1.86 | WP_035052617.1 and WP_035053276.1 | -
Beta-ketoacyl-ACP synthase | Acetyl-ACP + H+ + Malonyl-[acyl-carrier protein] => Acyl carrier protein + Acetoacetyl-ACP + CO2 | cytosol | 2.3.1.86 | WP_035052611.1 or WP_035052620.1 or WP_084676423.1 | -
Acetyl-CoA ACP transacylase | Acyl carrier protein + Acetyl-CoA <=> Acetyl-ACP + Coenzyme A | cytosol | 2.3.1.86 | WP_035052611.1 or WP_084676423.1 or (WP_035052611.1 and WP_035053276.1) or (WP_035053276.1 and WP_084676423.1) | -
Beta-ketoacyl-ACP synthase (2) | Acetyl-CoA + H+ + Malonyl-[acyl-carrier protein] => Acetoacetyl-ACP + CO2 + Coenzyme A | cytosol | 2.3.1.180 | WP_035052611.1 or WP_084676423.1 | -
Malonyl-ACP decarboxylase | H+ + Malonyl-[acyl-carrier protein] => Acetyl-ACP + CO2 | cytosol | 4.1.1.87 | WP_035052611.1 or WP_084676423.1 | -
Acetyl-CoA C-acyltransferase (decanoyl-CoA) (r) | 3-Oxododecanoyl-CoA + Coenzyme A => Acetyl-CoA + Decanoyl-CoA (n-C10:0CoA) | cytosol | 2.3.1.9 | WP_035052066.1 or WP_035052517.1 | -
3-hydroxyacyl-CoA dehydrogenase (3-oxododecanoyl-CoA) | 3-Oxododecanoyl-CoA + H+ + Nicotinamide adenine dinucleotide - reduced <=> (S)-3-Hydroxydodecanoyl-CoA + Nicotinamide adenine dinucleotide | cytosol | 1.1.1.35 | WP_035052064.1 | -
3-hydroxyacyl-CoA dehydrogenase (3-oxododecanoyl-CoA) | (S)-3-Hydroxydodecanoyl-CoA + Nicotinamide adenine dinucleotide => 3-Oxododecanoyl-CoA + H+ + Nicotinamide adenine dinucleotide - reduced | cytosol | 1.1.1.35 | WP_035051379.1 | -

Genes: WP_035051208.1, WP_035052066.1, WP_035052517.1, WP_035052622.1, WP_035052624.1, WP_035052625.1, WP_035055191.1, WP_035055116.1, WP_035052611.1, WP_084676423.1, WP_035053276.1, WP_035051211.1, WP_035051379.1, WP_084676371.1, WP_035052064.1, WP_035052620.1, WP_035052617.1